Organism: Deinococcus terrestris. Proteins placed by automatic annotation (unreviewed entries).

Other members. Genes: menC (F8S09_14535, A0A7X1NY13)

Pathway: 1,4-dihydroxy-2-naphthoate biosynthesis (quinol/quinone metabolism) in Deinococcus terrestris.
